A KEGG organism pathway
Organism: Polyodon spathula (Mississippi paddlefish) (Eukaryotes > Animals > Fishes > other Actinopterygii)
Derived from the reference map by orthology, which does not show that the pathway is active here.

## Reaction sequence 1 (genes listed for only part of it)
1. [Protein]-L-serine + UDP-N-acetyl-D-galactosamine => Tn antigen. UDP-N-acetyl-D-galactosamine + [Protein]-L-serine <=> UDP + Tn antigen (R05907, EC 2.4.1.41). Catalysed by polypeptide N-acetylgalactosaminyltransferase: 121294373, 121296806, 121297269, 121297375, galnt9 (121300394), 121305066, galnt17 (121305101), 121309018, 121310086, 121312955, 121313651, 121313659, 121313660, 121314052, galnt1 (121314694), 121315140, 121315142, 121316043, galnt14 (121317119), galnt2 (121317162), 121320804, 121321453, 121322253, 121322294, 121322418, 121322793, 121323235, 121323260, 121323856, 121324349, 121326690, 121329532, 121330242.
2. Tn antigen => Thomsen-Friedenreich antigen. UDP-D-galactose + Tn antigen <=> UDP + Thomsen-Friedenreich antigen (R05908, EC 2.4.1.122). Catalysed by glycoprotein-N-acetylgalactosamine 3-beta-galactosyltransferase: 121301959, 121309016, 121313567, 121315048; C1GALT1-specific chaperone 1: 121295185, c1galt1c1 (121318826).
3. Thomsen-Friedenreich antigen => (Gal)1 (GalNAc)1 (GlcNAc)1 (Ser/Thr)1. UDP-N-acetyl-D-glucosamine + Thomsen-Friedenreich antigen <=> UDP + G00025 (R05912, EC 2.4.1.102). Catalysed by beta-1,3-galactosyl-O-glycosyl-glycoprotein beta-1,6-N-acetylglucosaminyltransferase: 121318921, 121318929, 121328228.
4. From the product of step 1: Tn antigen => (GalNAc)1 (GlcNAc)1 (Ser/Thr)1. Reaction R05909. No gene is listed for this step.
5. (GalNAc)1 (GlcNAc)1 (Ser/Thr)1 => (GalNAc)1 (GlcNAc)2 (Ser/Thr)1. Reaction R05915. No gene is listed for this step.
6. From the product of step 1: Tn antigen => (GalNAc)1 (GlcNAc)1 (Ser/Thr)1. UDP-N-acetyl-D-glucosamine + Tn antigen <=> UDP + G00031 (R05910, EC 2.4.1.102). Catalysed by beta-1,3-galactosyl-O-glycosyl-glycoprotein beta-1,6-N-acetylglucosaminyltransferase: 121318921, 121318929, 121328228.

## Further reactions
- Tn antigen => Sialyl-Tn antigen. CMP-N-acetylneuraminate + Tn antigen <=> CMP + Sialyl-Tn antigen (R05911, EC 2.4.3.3). Catalysed by alpha-N-acetylgalactosaminide alpha-2,6-sialyltransferase (sialyltransferase 7A): 121295260, 121295433, 121295434, 121295435.
- Thomsen-Friedenreich antigen => Sialyl T antigen. CMP-N-acetylneuraminate + Thomsen-Friedenreich antigen <=> CMP + Sialyl T antigen (R05913, EC 2.4.3.4). Catalysed by beta-galactoside alpha-2,3-sialyltransferase (sialyltransferase 4A): 121313692, 121314019; beta-galactoside alpha-2,3-sialyltransferase (sialyltransferase 4B): 121296114, 121325185.
- Sialyl T antigen => (Gal)1 (GalNAc)1 (Neu5Ac)2 (Ser/Thr)1. CMP-N-acetylneuraminate + Sialyl T antigen <=> CMP + G00027 (R05914, EC 2.4.3.3, 2.4.3.7). Catalysed by N-acetylgalactosaminide alpha-2,6-sialyltransferase (sialyltransferase 7C): 121326373, 121330564; N-acetylgalactosaminide alpha-2,6-sialyltransferase (sialyltransferase 7D): st6galnac4 (121309740); alpha-N-acetylgalactosaminide alpha-2,6-sialyltransferase (sialyltransferase 7A): 121295260, 121295433, 121295434, 121295435; alpha-N-acetylgalactosaminide alpha-2,6-sialyltransferase (sialyltransferase 7B): 121295299, st6galnac2 (121295914), 121307652.
- Thomsen-Friedenreich antigen => (Gal)1 (GalNAc)1 (Neu5Ac)1 (Ser/Thr)1. CMP-N-acetylneuraminate + Thomsen-Friedenreich antigen <=> CMP + G10794 (R12704, EC 2.4.3.3). Catalysed by alpha-N-acetylgalactosaminide alpha-2,6-sialyltransferase (sialyltransferase 7A): 121295260, 121295433, 121295434, 121295435; alpha-N-acetylgalactosaminide alpha-2,6-sialyltransferase (sialyltransferase 7B): 121295299, st6galnac2, 121307652.
- Thomsen-Friedenreich antigen => (Gal)1 (GalNAc)1 (GlcNAc)1 (Ser/Thr)1. UDP-N-acetyl-D-glucosamine + Thomsen-Friedenreich antigen <=> UDP + G13153 (R12705). Catalysed by beta-1,3-N-acetylglucosaminyltransferase 3: 121301356, 121301670.
- (GalNAc)1 (GlcNAc)1 (Ser/Thr)1 => (Gal)1 (GalNAc)1 (GlcNAc)1 (Ser/Thr)1. UDP-D-galactose + G00031 <=> UDP + G00032 (R07628, EC 2.4.1.-). Catalysed by beta-1,4-galactosyltransferase 5: 121298219, b4galt5 (121319320).

The pathway described above: Mucin type O-glycan biosynthesis - Polyodon spathula (Mississippi paddlefish)
KEGG pathway pspa00512
Class: Metabolism > Glycan biosynthesis and metabolism

O-glycans are a class of glycans that modify serine or threonine residues of proteins. Biosynthesis of O-glycans starts from the transfer of N-acetylgalactosamine (GalNAc) to serine or threonine. The first GalNAc may be extended with sugars including galactose, N-acetylglucosamine, fucose, or sialic acid, but not mannose, glucose, or xylose. Depending on the sugars added, there are four common O-glycan core structures, cores 1 through 4, and an additional four, cores 5 though 8. Mucins are highly O-glycosylated glycoproteins ubiquitous in mucous secretions on cell surfaces and in body fluids. Mucin O-glycans can be branched, and many sugars or groups of sugars are antigenic. Important modifications of mucin O-glycans include O-acetylation of sialic acid and O-sulfation of galactose and N-acetylglucosamine.
